Acetoin degradation in Streptomyces gilvosporeus

Class: Ketone degradation. Proteins placed by automatic annotation (unreviewed entries).

Other members. Genes: B1H19_19735 (A0A1V0TT39)
